# Dennd4c
Organism: Rattus norvegicus (translated from human by orthology)
Evidence: text mining, prediction, high-throughput screens or automatic expansion of pathway diagrams; not curated as such by hand
Identifier: A0A0G2K089

Text-mined or predicted regulation:
- Transcription factors without a cited paper, each regulates transcription of Dennd4c: A0A8I5ZMQ8, A6IHU9, Egr1, Ets1, Foxa1, Gata2, Tfap2c [PAZAR, DoRothEA confidence D]; Irf2 [ReMap, DoRothEA confidence D]